# AMPK signaling pathway - Capricornis sumatraensis (Sumatran serow)
KEGG pathway csum04152
Organism: Capricornis sumatraensis (Sumatran serow) (Eukaryotes > Animals > Mammals > Artiodactyla)
Genes are placed on KEGG's reference pathway by orthology. The organism may not use every step.
Class: Environmental Information Processing > Signal transduction

AMP-activated protein kinase (AMPK) is a serine threonine kinase that is highly conserved through evolution. AMPK system acts as a sensor of cellular energy status. It is activated by increases in the cellular AMP:ATP ratio caused by metabolic stresses that either interfere with ATP production (eg, deprivation for glucose or oxygen) or that accelerate ATP consumption (eg, muscle contraction). Several upstream kinases, including liver kinase B1 (LKB1), calcium/calmodulin kinase kinase-beta (CaMKK beta), and TGF-beta-activated kinase-1 (TAK-1), can activate AMPK by phosphorylating a threonine residue on its catalytic alpha-subunit. Once activated, AMPK leads to a concomitant inhibition of energy-consuming biosynthetic pathways, such as protein, fatty acid and glycogen synthesis, and activation of ATP-producing catabolic pathways, such as fatty acid oxidation and glycolysis.

Interactions and regulation (reference wiring, genes placed by orthology)
beta-D-Fructose 2,6-bisphosphate activates PFKM/PFKL/PFKP.
beta-D-Fructose 2,6-bisphosphate inhibits FBP1/FBP2.
HNF4A induces expression of G6PC2/G6PC1/G6PC3 and PCK2/PCK1.
LEP activates LEPR.
MAP3K7 activates PRKAA2 group (PRKAA2, PRKAA1, PRKAB2, PRKAB1, PRKAG3, PRKAG1, PRKAG2) by phosphorylation.
PRKAA2 group inhibits ELAVL1.
PRKAA2 group activates PFKFB1 group (PFKFB1, PFKFB2, PFKFB3, PFKFB4), EEF2K, PPARGC1A, MLYCD and the complex of TSC1 + TSC2 by phosphorylation.
PRKAA2 group inhibits CRTC2, GYS2/GYS1, LIPE, HMGCR, ACACB, ACACA, MTOR/RPTOR/AKT1S1, TBC1D1 and CFTR by phosphorylation.
PRKAA2 group indirectly inhibits SREBF1.
CRTC2 induces expression of PCK2/PCK1 and PPARGC1A.
EEF2K inhibits EEF2.
ELAVL1 activates CCND1 and CCNA2/CCNA1.
PPARGC1A changes state to PPARGC1A.
PPARGC1A induces expression of SLC2A4.
TBC1D1 inhibits RAB2A group (RAB2A, RAB8A, RAB10, RAB11B, RAB14).
RAB2A group activates SLC2A4.
SREBF1 induces expression of FASN, ACACA and SCD/SCD5.
The complex of TSC1 + TSC2 inhibits RHEB.
RHEB activates MTOR/RPTOR/AKT1S1.
MTOR/RPTOR/AKT1S1 activates RPS6KB1/RPS6KB2 and PPARG.
MTOR/RPTOR/AKT1S1 inhibits EIF4EBP1 and ULK1.
CREB1 group (CREB1, CREB3L4, CREB3L2, CREB3, CREB3L3, CREB3L1, CREB5) binds CRTC2.
ADIPOQ activates ADIPOR2/ADIPOR1.
ADIPOR2/ADIPOR1 indirectly activates Calcium cation.
Calcium cation activates CAMKK2.
CAMKK2 activates PRKAA2 group by phosphorylation.
ADRA1A indirectly activates PRKAA2 group.
The complex of STRADA/STRADB + CAB39/CAB39L + STK11 activates PRKAA2 group by phosphorylation.
NAD+ activates SIRT1.
FOXO1/FOXO3 changes state to FOXO1/FOXO3.
CIDEA inhibits PRKAA2 group.
Malonyl-CoA inhibits CPT1A/CPT1B/CPT1C.
IGF1 activates IGF1R.
IGF1R activates IRS1 group (IRS1, IRS2, IRS4, 138075648 [IRS3]).
IRS1 group activates PIK3CB group (PIK3CB, PIK3CA, PIK3CD, PIK3R3, PIK3R2, PIK3R1).
PIK3CB group activates Phosphatidylinositol-3,4,5-trisphosphate.
Phosphatidylinositol-3,4,5-trisphosphate activates PDPK1.
PDPK1 activates AKT3/AKT1/AKT2 by phosphorylation.
AKT3/AKT1/AKT2 inhibits the complex of TSC1 + TSC2.
INS activates INSR.
INSR activates IRS1 group.

Genes
HMGCR (138095421): hydroxymethylglutaryl-CoA reductase (NADPH) [K00021; EC 1.1.1.34]
SCD (138070149): stearoyl-CoA desaturase (Delta-9 desaturase) [K00507; EC 1.14.19.1]
SCD5 (138082059): stearoyl-CoA desaturase (Delta-9 desaturase) [K00507; EC 1.14.19.1]
FASN (138082989): fatty acid synthase, animal type [K00665; EC 2.3.1.85]
GYS2 (138077797): glycogen synthase [K00693; EC 2.4.1.11]
GYS1 (138095802): glycogen synthase [K00693; EC 2.4.1.11]
PFKM (138078045): 6-phosphofructokinase 1 [K00850; EC 2.7.1.11]
PFKL (138078411): 6-phosphofructokinase 1 [K00850; EC 2.7.1.11]
PFKP (138091398): 6-phosphofructokinase 1 [K00850; EC 2.7.1.11]
PIK3CB (138077632): phosphatidylinositol-4,5-bisphosphate 3-kinase catalytic subunit alpha/beta/delta [K00922; EC 2.7.1.153]
PIK3CA (138078664): phosphatidylinositol-4,5-bisphosphate 3-kinase catalytic subunit alpha/beta/delta [K00922; EC 2.7.1.153]
PIK3CD (138090579): phosphatidylinositol-4,5-bisphosphate 3-kinase catalytic subunit alpha/beta/delta [K00922; EC 2.7.1.153]
G6PC2 (138077081): glucose-6-phosphatase [K01084; EC 3.1.3.9]
G6PC1 (138082813): glucose-6-phosphatase [K01084; EC 3.1.3.9]
G6PC3 (138083941): glucose-6-phosphatase [K01084; EC 3.1.3.9]
PFKFB3 (138091388): 6-phosphofructo-2-kinase / fructose-2,6-biphosphatase 3 [K01103; EC 2.7.1.105, 3.1.3.46]
MLYCD (138096262): malonyl-CoA decarboxylase [K01578; EC 4.1.1.9]
PCK2 (138071543): phosphoenolpyruvate carboxykinase (GTP) [K01596; EC 4.1.1.32]
PCK1 (138091029): phosphoenolpyruvate carboxykinase (GTP) [K01596; EC 4.1.1.32]
ACACB (138093530): acetyl-CoA carboxylase / biotin carboxylase 2 [K01946; EC 6.4.1.2, 6.3.4.14, 2.1.3.15]
PIK3R3 (138072990): phosphoinositide-3-kinase regulatory subunit alpha/beta/delta [K02649]
PIK3R2 (138085299): phosphoinositide-3-kinase regulatory subunit alpha/beta/delta [K02649]
PIK3R1 (138094606): phosphoinositide-3-kinase regulatory subunit alpha/beta/delta [K02649]
EEF2 (138085177): elongation factor 2 [K03234]
PPP2R1B (138092928): serine/threonine-protein phosphatase 2A regulatory subunit A [K03456]
PPP2R1A (138096667): serine/threonine-protein phosphatase 2A regulatory subunit A [K03456]
FBP1 (138080832): fructose-1,6-bisphosphatase I [K03841; EC 3.1.3.11]
FBP2 (138081150): fructose-1,6-bisphosphatase I [K03841; EC 3.1.3.11]
ADRA1A (138080969): adrenergic receptor alpha-1A [K04135]
PPP2R2A (138081450): serine/threonine-protein phosphatase 2A regulatory subunit B [K04354]
PPP2R2C (138082025): serine/threonine-protein phosphatase 2A regulatory subunit B [K04354]
PPP2R2B (138085774): serine/threonine-protein phosphatase 2A regulatory subunit B [K04354]
PPP2CB (138077935): serine/threonine-protein phosphatase 2A catalytic subunit [K04382; EC 3.1.3.16]
PPP2CA (138085135): serine/threonine-protein phosphatase 2A catalytic subunit [K04382; EC 3.1.3.16]
138085568: serine/threonine-protein phosphatase 2A catalytic subunit [K04382; EC 3.1.3.16]
MAP3K7 (138089456): mitogen-activated protein kinase kinase kinase 7 [K04427; EC 2.7.11.25]
AKT3 (138090166): RAC serine/threonine-protein kinase [K04456; EC 2.7.11.1]
AKT1 (138095368): RAC serine/threonine-protein kinase [K04456; EC 2.7.11.1]
AKT2 (138095815): RAC serine/threonine-protein kinase [K04456; EC 2.7.11.1]
CCND1 (138082879): G1/S-specific cyclin-D1 [K04503]
INS (138082779): insulin [K04526]
INSR (138086540): insulin receptor [K04527; EC 2.7.10.1]
RPS6KB1 (138083010): ribosomal protein S6 kinase beta [K04688; EC 2.7.11.1]
RPS6KB2 (138083148): ribosomal protein S6 kinase beta [K04688; EC 2.7.11.1]
CFTR (138079699): cystic fibrosis transmembrane conductance regulator [K05031; EC 5.6.1.6]
LEPR (138072853): leptin receptor [K05062]
IGF1R (138094861): insulin-like growth factor 1 receptor [K05087; EC 2.7.10.1]
LEP (138080255): leptin [K05424]
IGF1 (138077911): insulin-like growth factor 1 [K05459]
CREB1 (138076473): cyclic AMP-responsive element-binding protein 1 [K05870]
PDPK1 (138076201): 3-phosphoinositide dependent protein kinase-1 [K06276; EC 2.7.11.1]
CCNA2 (138081897): cyclin-A [K06627]
CCNA1 (138089191): cyclin-A [K06627]
IRS2 (138089251): insulin receptor substrate 2 [K07187]
LIPE (138097011): hormone-sensitive lipase [K07188; EC 3.1.1.79]
SLC2A4 (138084727): MFS transporter, SP family, solute carrier family 2 (facilitated glucose transporter), member 4 [K07191]
SREBF1 (138084176): sterol regulatory element-binding transcription factor 1 [K07197]
PRKAA2 (138073272): 5'-AMP-activated protein kinase, catalytic alpha subunit [K07198; EC 2.7.11.31]
PRKAA1 (138094699): 5'-AMP-activated protein kinase, catalytic alpha subunit [K07198; EC 2.7.11.31]
PRKAB2 (138073984): 5'-AMP-activated protein kinase, regulatory beta subunit [K07199]
PRKAB1 (138093658): 5'-AMP-activated protein kinase, regulatory beta subunit [K07199]
PRKAG3 (138075299): 5'-AMP-activated protein kinase, regulatory gamma subunit [K07200]
PRKAG1 (138078991): 5'-AMP-activated protein kinase, regulatory gamma subunit [K07200]
PRKAG2 (138079967): 5'-AMP-activated protein kinase, regulatory gamma subunit [K07200]
FOXO1 (138088956): forkhead box protein O1 [K07201]
PPARGC1A (138082369): alpha peroxisome proliferator-activated receptor gamma coactivator 1-alpha [K07202]
MTOR (138090571): serine/threonine-protein kinase mTOR [K07203; EC 2.7.11.1]
RPTOR (138082935): regulatory associated protein of mTOR [K07204]
EIF4EBP1 (138078308): eukaryotic translation initiation factor 4E binding protein 1 [K07205]
TSC1 (138073804): tuberous sclerosis 1 [K07206]
TSC2 (138076496): tuberous sclerosis 2 [K07207]
RHEB (138079984): Ras homolog enriched in brain [K07208]
HNF4A (138091820): hepatocyte nuclear factor 4-alpha [K07292]
ADIPOQ (138090515): adiponectin [K07296]
ADIPOR2 (138078013): adiponectin receptor [K07297]
ADIPOR1 (138090181): adiponectin receptor [K07297]
STK11 (138085502): serine/threonine-protein kinase 11 [K07298; EC 2.7.11.1]
CAMKK2 (138093759): calcium/calmodulin-dependent protein kinase kinase 2 [K07359; EC 2.7.11.17]
RAB2A (138088254): Ras-related protein Rab-2A [K07877]
RAB14 (138080845): Ras-related protein Rab-14 [K07881]
RAB8A (138085424): Ras-related protein Rab-8A [K07901]
RAB10 (138092658): Ras-related protein Rab-10 [K07903]
RAB11B (138085307): Ras-related protein Rab-11B [K07905]
STRADA (138084308): STE20-related kinase adapter protein alpha [K08271]
CAB39 (138075682): calcium binding protein 39 [K08272]
CAB39L (138089124): calcium binding protein 39 [K08272]
EEF2K (138075377): elongation factor 2 kinase [K08292; EC 2.7.11.20]
PPARG (138086941): peroxisome proliferator-activated receptor gamma [K08530]
CPT1A (138084366): carnitine O-palmitoyltransferase 1, liver isoform [K08765; EC 2.3.1.21]
CREB5 (138079945): cyclic AMP-responsive element-binding protein 5 [K09047]
CREB3L4 (138074071): cyclic AMP-responsive element-binding protein 3 [K09048]
CREB3L2 (138080153): cyclic AMP-responsive element-binding protein 3 [K09048]
CREB3 (138081377): cyclic AMP-responsive element-binding protein 3 [K09048]
CREB3L3 (138085766): cyclic AMP-responsive element-binding protein 3 [K09048]
CREB3L1 (138092475): cyclic AMP-responsive element-binding protein 3 [K09048]
FOXO3 (138089520): forkhead box protein O3 [K09408]
ACACA (138084498): acetyl-CoA carboxylase / biotin carboxylase 1 [K11262; EC 6.4.1.2, 6.3.4.14, 2.1.3.15]
SIRT1 (138087366): NAD-dependent protein deacetylase sirtuin 1 [K11411; EC 2.3.1.286]
138072489: serine/threonine-protein phosphatase 2A regulatory subunit B'' [K11583]
PPP2R3A (138078967): serine/threonine-protein phosphatase 2A regulatory subunit B'' [K11583]
PPP2R3C (138095330): serine/threonine-protein phosphatase 2A regulatory subunit B'' [K11583]
PPP2R5D (138069377): serine/threonine-protein phosphatase 2A regulatory subunit B' [K11584]
PPP2R5E (138074025): serine/threonine-protein phosphatase 2A regulatory subunit B' [K11584]
PPP2R5B (138084667): serine/threonine-protein phosphatase 2A regulatory subunit B' [K11584]
PPP2R5A (138090779): serine/threonine-protein phosphatase 2A regulatory subunit B' [K11584]
PPP2R5C (138095119): serine/threonine-protein phosphatase 2A regulatory subunit B' [K11584]
ELAVL1 (138085116): ELAV-like protein 1 [K13088]
IRS1 (138075970): insulin receptor substrate 1 [K16172]
AKT1S1 (138096394): proline-rich AKT1 substrate 1 [K16184]
CRTC2 (138072890): CREB-regulated transcription coactivator 2 [K16333]
138075648: insulin receptor substrate 3 [K17445]
IRS4 (138070692): insulin receptor substrate 4 [K17446]
STRADB (138076018): STE20-related kinase adapter protein beta [K17532]
TBC1D1 (138082121): TBC1 domain family member 1 [K18341]
PFKFB1 (138071503): 6-phosphofructo-2-kinase / fructose-2,6-biphosphatase 1 [K19028; EC 2.7.1.105, 3.1.3.46]
PFKFB2 (138090356): 6-phosphofructo-2-kinase / fructose-2,6-biphosphatase 2 [K19029; EC 2.7.1.105, 3.1.3.46]
PFKFB4 (138087648): 6-phosphofructo-2-kinase / fructose-2,6-biphosphatase 4 [K19030; EC 2.7.1.105, 3.1.3.46]
CPT1B (138078152): carnitine O-palmitoyltransferase 1, muscle isoform [K19523; EC 2.3.1.21]
CPT1C (138095887): carnitine O-palmitoyltransferase 1, brain isoform [K19524; EC 2.3.1.21]
ULK1 (138094111): serine/threonine-protein kinase ULK1 [K21357; EC 2.7.11.1]
CIDEA (138097622): cell death activator CIDE-A [K25893]
